IMP biosynthesis via de novo pathway in Pseudolactococcus plantarum

Class: Purine metabolism. Proteins placed by automatic annotation (unreviewed entries).

Sub-pathway: IMP from 5-formamido-1-(5-phospho-D-ribosyl)imidazole-4-carboxamide
Step 1 of 1: IMP cyclohydrolase (EC 3.5.4.10); phosphoribosylaminoimidazolecarboxamide formyltransferase (EC 2.1.2.3). Genes: purH (RU87_GL001790, A0A2A5RYF8)
  IMP + H2O = 5-formamido-1-(5-phospho-D-ribosyl)imidazole-4-carboxamide [RHEA:18445]
  (6R)-10-formyltetrahydrofolate + 5-amino-1-(5-phospho-beta-D-ribosyl)imidazole-4-carboxamide = 5-formamido-1-(5-phospho-D-ribosyl)imidazole-4-carboxamide + (6S)-5,6,7,8-tetrahydrofolate [RHEA:22192]

Sub-pathway: N(1)-(5-phospho-D-ribosyl)glycinamide from 5-phospho-alpha-D-ribose 1-diphosphate
Step 1 of 2: amidophosphoribosyltransferase (EC 2.4.2.14). Genes: purF (RU87_GL001079, A0A2A5S1W8)
  5-phospho-beta-D-ribosylamine + L-glutamate + diphosphate = 5-phospho-alpha-D-ribose 1-diphosphate + L-glutamine + H2O [RHEA:14905]
Step 2 of 2: phosphoribosylamine--glycine ligase (EC 6.3.4.13). Genes: purD (RU87_GL001038, A0A2A5S1S8)
  5-phospho-beta-D-ribosylamine + glycine + ATP = N(1)-(5-phospho-beta-D-ribosyl)glycinamide + ADP + phosphate + H(+) [RHEA:17453]

Sub-pathway: N(2)-formyl-N(1)-(5-phospho-D-ribosyl)glycinamide from N(1)-(5-phospho-D-ribosyl)glycinamide (10-formyl THF route)
Step 1 of 1: phosphoribosylglycinamide formyltransferase 1 (EC 2.1.2.2). Genes: RU87_GL001552 (A0A2A5RZP5)
  N(1)-(5-phospho-beta-D-ribosyl)glycinamide + (6R)-10-formyltetrahydrofolate = N(2)-formyl-N(1)-(5-phospho-beta-D-ribosyl)glycinamide + (6S)-5,6,7,8-tetrahydrofolate + H(+) [RHEA:15053]

Sub-pathway: 5-amino-1-(5-phospho-D-ribosyl)imidazole from N(2)-formyl-N(1)-(5-phospho-D-ribosyl)glycinamide
Step 2 of 2: phosphoribosylformylglycinamidine cyclo-ligase (EC 6.3.3.1). Genes: purM (RU87_GL001551, A0A2A5RZX3)
  2-formamido-N(1)-(5-O-phospho-beta-D-ribosyl)acetamidine + ATP = 5-amino-1-(5-phospho-beta-D-ribosyl)imidazole + ADP + phosphate + H(+) [RHEA:23032]

Sub-pathway: 5-amino-1-(5-phospho-D-ribosyl)imidazole-4-carboxylate from 5-amino-1-(5-phospho-D-ribosyl)imidazole (N5-CAIR route)
Step 1 of 2: 5-(carboxyamino)imidazole ribonucleotide synthase (EC 6.3.4.18). Genes: purK (RU87_GL001036, A0A2A5S1S2)
  5-amino-1-(5-phospho-beta-D-ribosyl)imidazole + hydrogencarbonate + ATP = 5-carboxyamino-1-(5-phospho-D-ribosyl)imidazole + ADP + phosphate + 2 H(+) [RHEA:19317]
Step 2 of 2: 5-(carboxyamino)imidazole ribonucleotide mutase (EC 5.4.99.18). Genes: purE (RU87_GL001037, A0A2A5S1S3)
  5-carboxyamino-1-(5-phospho-D-ribosyl)imidazole + H(+) = 5-amino-1-(5-phospho-D-ribosyl)imidazole-4-carboxylate [RHEA:13193]

Sub-pathway: 5-amino-1-(5-phospho-D-ribosyl)imidazole-4-carboxamide from 5-amino-1-(5-phospho-D-ribosyl)imidazole-4-carboxylate
Step 1 of 2: phosphoribosylaminoimidazolesuccinocarboxamide synthase (EC 6.3.2.6). Genes: purC (RU87_GL001524, A0A2A5RZK0)
  5-amino-1-(5-phospho-D-ribosyl)imidazole-4-carboxylate + L-aspartate + ATP = (2S)-2-[5-amino-1-(5-phospho-beta-D-ribosyl)imidazole-4-carboxamido]succinate + ADP + phosphate + 2 H(+) [RHEA:22628]
Step 2 of 2: adenylosuccinate lyase (EC 4.3.2.2). Genes: RU87_GL001035 (A0A2A5S1S1)
  N(6)-(1,2-dicarboxyethyl)-AMP = fumarate + AMP [RHEA:16853]
  (2S)-2-[5-amino-1-(5-phospho-beta-D-ribosyl)imidazole-4-carboxamido]succinate = 5-amino-1-(5-phospho-beta-D-ribosyl)imidazole-4-carboxamide + fumarate [RHEA:23920]
